# Sulfur metabolism - Sporosarcina trichiuri
KEGG pathway strb00920
Organism: Sporosarcina trichiuri (Prokaryotes > Bacteria > Bacilli > Sporosarcina)
Derived from the reference map by orthology, which does not show that the pathway is active here.
Only part of this genome's gene assignments is listed here.
Class: Metabolism > Energy metabolism

Sulfur is an essential element for life and the metabolism of organic sulfur compounds plays an important role in the global sulfur cycle. Sulfur occurs in various oxidation states ranging from +6 in sulfate to -2 in sulfide (H2S). Sulfate reduction can occur in both an energy consuming assimilatory pathway and an energy producing dissimilatory pathway. The assimilatory pathway, which is found in a wide range of organisms, produces reduced sulfur compounds for the biosynthesis of S-containing amino acids and does not lead to direct excretion of sulfide. In the dissimilatory pathway, which is restricted to obligatory anaerobic bacterial and archaeal lineages, sulfate (or sulfur) is the terminal electron acceptor of the respiratory chain producing large quantities of inorganic sulfide. Both pathways start from the activation of sulfate by reaction with ATP to form adenylyl sulfate (APS). In the assimilatory pathway APS is converted to 3'-phosphoadenylyl sulfate (PAPS) and then reduced to sulfite, and sulfite is further reduced to sulfide by the assimilatory sulfite reductase. In the dissimilatory pathway APS is directly reduced to sulfite, and sulfite is further reduced to sulfide by the dissimilatory sulfite reductase. The capacity for oxidation of sulfur is quite widespread among bacteria and archaea, comprising phototrophs and chemolithoautotrophs. The SOX (sulfur-oxidation) system is a well-known sulfur oxidation pathway and is found in both photosynthetic and non-photosynthetic sulfur-oxidizing bacteria. Green sulfur bacteria and purple sulfur bacteria carry out anoxygenic photosynthesis with reduced sulfur compounds such as sulfide and elemental sulfur, as well as thiosulfate (in some species with the SOX system), as the electron donor for photoautotrophic growth. In some chemolithoautotrophic sulfur oxidizers (such as Thiobacillus denitrificans), it has been suggested that dissimilatory sulfur reduction enzymes operate in the reverse direction, forming a sulfur oxidation pathway from sulfite to APS and then to sulfate.

## Cysteine biosynthesis, serine => cysteine (module M00021, complete in this genome)
(1) L-Serine => O-Acetyl-L-serine. L-Serine + Acetyl-CoA <=> O-Acetyl-L-serine + CoA (R00586, EC 2.3.1.30). Catalysed by serine O-acetyltransferase: cysE (QWT68_13185).
(2) O-Acetyl-L-serine + Hydrogen sulfide => L-Cysteine. O-Acetyl-L-serine + Hydrogen sulfide <=> L-Cysteine + Acetate (R00897, EC 2.5.1.47). Catalysed by cysteine synthase: cysK (QWT68_11675).

## Further reactions
* L-Homoserine => O-Succinyl-L-homoserine. Succinyl-CoA + L-Homoserine <=> CoA + O-Succinyl-L-homoserine (R01777, EC 2.3.1.46). Catalysed by homoserine O-succinyltransferase/O-acetyltransferase: metA (QWT68_02540).

## Modules complete in this genome
* Cysteine biosynthesis, serine => cysteine (M00021)
